Target: CLECL1P
Organism: Homo sapiens
Evidence: text mining, prediction, high-throughput screens or automatic expansion of pathway diagrams; not curated as such by hand
Identifier: Q8IZS7
Protein name: C-type lectin-like domain family 1

Text-mined or predicted regulation:
1. Transcription factors without a cited paper, each regulates transcription of CLECL1P: BACH2, KMT2A, MEF2B, MEF2C [ReMap, DoRothEA confidence D]; CEBPA, CTCF, FOXA1, STAT1, TFAP2C [PAZAR, DoRothEA confidence D]; SPI1 [ENCODE-proximal]